Organism: Phyllostachys edulis
Source: MapMan bin assignment (PLAZA 5.0)

Genes assigned to this bin (6):
PH02Gene10309, PH02Gene02158, PH02Gene47636, PH02Gene44707, PH02Gene05507, PH02Gene42403

MapMan bin: Phytohormone action > jasmonic acid > biosynthesis > 13-lipoxygenase (LOX)
Identifier: 11.7.1.2
Parent bin: Phytohormone action > jasmonic acid > biosynthesis
